Pathway: Quorum sensing - Marinobacter metalliresistant
KEGG pathway mmee02024
Organism: Marinobacter metalliresistant (Prokaryotes > Bacteria > other Gammaproteobacteria > Marinobacter)
Projected from a reference pathway through KEGG orthologs, so not all of it need apply to this organism.
Class: Cellular Processes > Cellular community - prokaryotes

Quorum sensing (QS) is a regulatory system that allows bacteria to share information about cell density and adjust gene expression accordingly. All QS bacteria produce and release chemical signal molecules called autoinducers (AIs) that increase in concentration as a function of cell density. The most commonly studied AIs belong to one of the following three categories: acylated homoserine lactones, also referred to as AI-1, used by Gram-negative bacteria; peptide signals, used by Gram-positive bacteria; and AI-2, used by both Gram-negative and Gram-positive bacteria. QS can be divided into at least 4 steps: production of AIs by the bacterial cell; release of AIs, either actively or passively, into the surrounding environment; recognition of AIs by specific receptors; and leading to changes in gene regulation once they exceed a threshold concentration. The processes controlled by QS include virulence, competence, conjugation, antibiotic production, motility, sporulation, and biofilm formation.

Interactions and regulation (reference wiring, genes placed by orthology)
- Key: -> activation, -| inhibition, => induced expression, =| repressed expression, --- binding, -+- dissociation, ..> indirect effect, -/- lost interaction, ... state change.
- NLK58_14625 [qseC] -> NLK58_14630 [qseB] (phosphorylation)
- crp => NLK58_13985 [zur]

Genes
- hfq (NLK58_06860): (GenBank) RNA chaperone Hfq [K03666]
- trpE (NLK58_11055): (GenBank) anthranilate synthase component I [K01657; EC 4.1.3.27]
- NLK58_11060: aminodeoxychorismate/anthranilate synthase component II [K01658; EC 4.1.3.27]
- NLK58_03050: 3-deoxy-7-phosphoheptulonate synthase [K01626; EC 2.5.1.54]
- NLK58_10895: 3-deoxy-7-phosphoheptulonate synthase [K01626; EC 2.5.1.54]
- NLK58_14625: ATP-binding protein [K07645; EC 2.7.13.3]
- NLK58_14630: response regulator transcription factor [K07666]
- panP (NLK58_11305): (GenBank) putative pyridoxal-dependent aspartate 1-decarboxylase [K01580; EC 4.1.1.15]
- NLK58_01925: ABC transporter substrate-binding protein [K01999]
- NLK58_04515: ABC transporter substrate-binding protein [K01999]
- NLK58_07725: ABC transporter substrate-binding protein [K01999]
- NLK58_10115: branched-chain amino acid ABC transporter substrate-binding protein [K01999]
- NLK58_13800: ABC transporter substrate-binding protein [K01999]
- NLK58_14960: ABC transporter substrate-binding protein [K01999]
- NLK58_15160: ABC transporter substrate-binding protein [K01999]
- NLK58_15165: ABC transporter substrate-binding protein [K01999]
- NLK58_17070: ABC transporter substrate-binding protein [K01999]
- NLK58_19125: ABC transporter substrate-binding protein [K01999]
- NLK58_01930: branched-chain amino acid ABC transporter permease [K01997]
- NLK58_07720: branched-chain amino acid ABC transporter permease [K01997]
- livH (NLK58_10120): (GenBank) high-affinity branched-chain amino acid ABC transporter permease LivH [K01997]
- NLK58_13795: branched-chain amino acid ABC transporter permease [K01997]
- NLK58_14955: branched-chain amino acid ABC transporter permease [K01997]
- NLK58_15155: branched-chain amino acid ABC transporter permease [K01997]
- NLK58_17075: branched-chain amino acid ABC transporter permease [K01997]
- NLK58_19130: branched-chain amino acid ABC transporter permease [K01997]
- NLK58_01935: branched-chain amino acid ABC transporter permease [K01998]
- NLK58_07715: branched-chain amino acid ABC transporter permease [K01998]
- NLK58_10125: high-affinity branched-chain amino acid ABC transporter permease LivM [K01998]
- NLK58_13790: branched-chain amino acid ABC transporter permease [K01998]
- NLK58_14950: branched-chain amino acid ABC transporter permease [K01998]
- NLK58_15150: branched-chain amino acid ABC transporter permease [K01998]
- NLK58_17080: branched-chain amino acid ABC transporter permease [K01998]
- NLK58_19135: branched-chain amino acid ABC transporter permease [K01998]
- NLK58_01940: ABC transporter ATP-binding protein [K01995]
- NLK58_07710: ABC transporter ATP-binding protein [K01995]
- livG (NLK58_10130): (GenBank) high-affinity branched-chain amino acid ABC transporter ATP-binding protein LivG [K01995]
- NLK58_13810: ABC transporter ATP-binding protein [K01995]
- NLK58_14945: ABC transporter ATP-binding protein [K01995]
- NLK58_15145: ABC transporter ATP-binding protein [K01995]
- NLK58_17060: ABC transporter ATP-binding protein [K01995]
- NLK58_19115: ABC transporter ATP-binding protein [K01995]
- NLK58_01945: ABC transporter ATP-binding protein [K01996]
- NLK58_07700: ABC transporter ATP-binding protein [K01996]
- NLK58_10135: ABC transporter ATP-binding protein [K01996]
- NLK58_13805: ABC transporter ATP-binding protein [K01996]
- NLK58_14940: ABC transporter ATP-binding protein [K01996]
- NLK58_15140: ATP-binding cassette domain-containing protein [K01996]
- NLK58_17065: ABC transporter ATP-binding protein [K01996]
- NLK58_19120: ABC transporter ATP-binding protein [K01996]
- NLK58_01175: AMP-binding protein [K01897; EC 6.2.1.3]
- NLK58_03295: AMP-binding protein [K01897; EC 6.2.1.3]
- NLK58_07365: AMP-binding protein [K01897; EC 6.2.1.3]
- crp (NLK58_11140): (GenBank) cAMP-activated global transcriptional regulator CRP [K10914]
- NLK58_13985: transcriptional repressor [K09823]
- ribA (NLK58_17785): (GenBank) GTP cyclohydrolase II [K01497; EC 3.5.4.25]
- ribD (NLK58_17330): (GenBank) bifunctional diaminohydroxyphosphoribosylaminopyrimidine deaminase/5-amino-6-(5-phosphoribosylamino)uracil reductase RibD [K11752; EC 3.5.4.26, 1.1.1.193]
- yidC (NLK58_13105): (GenBank) membrane protein insertase YidC [K03217]
- NLK58_06990: S8 family serine peptidase [K14645; EC 3.4.21.-]
- secE (NLK58_16155): (GenBank) preprotein translocase subunit SecE [K03073]
- secG (NLK58_10200): (GenBank) preprotein translocase subunit SecG [K03075]
- secY (NLK58_16320): (GenBank) preprotein translocase subunit SecY [K03076]
- yajC (NLK58_01315): (GenBank) preprotein translocase subunit YajC [K03210]
- secA (NLK58_17765): (GenBank) preprotein translocase subunit SecA [K03070; EC 7.4.2.8]
- ftsY (NLK58_14125): (GenBank) signal recognition particle-docking protein FtsY [K03110]
- secB (NLK58_09840): (GenBank) protein-export chaperone SecB [K03071]
- ffh (NLK58_18350): (GenBank) signal recognition particle protein [K03106; EC 3.6.5.4]
